# Galactose metabolism - Streptococcus lactarius
KEGG pathway slat00052
Organism: Streptococcus lactarius (Prokaryotes > Bacteria > Bacilli > Streptococcus)
Genes are placed on KEGG's reference pathway by orthology. The organism may not use every step.
Class: Metabolism > Carbohydrate metabolism

Galactose degradation, Leloir pathway, galactose => alpha-D-glucose-1P (module M00632, complete in this genome)
(1) D-Galactose <=> alpha-D-Galactose (R10619, EC 5.1.3.3). Catalysed by aldose 1-epimerase: J4854_00410.
(2) alpha-D-Galactose => alpha-D-Galactose 1-phosphate. ATP + alpha-D-Galactose <=> ADP + alpha-D-Galactose 1-phosphate (R01092, EC 2.7.1.6). Catalysed by galactokinase: J4854_06920.
(3) alpha-D-Galactose 1-phosphate + UDP-glucose <=> UDP-alpha-D-galactose + D-Glucose 1-phosphate. UDP-glucose + alpha-D-Galactose 1-phosphate <=> D-Glucose 1-phosphate + UDP-alpha-D-galactose (R00955, EC 2.7.7.12). Catalysed by UDPglucose--hexose-1-phosphate uridylyltransferase: galT (J4854_06915).
(4) UDP-alpha-D-galactose <=> UDP-glucose. UDP-glucose <=> UDP-alpha-D-galactose (R00291, EC 5.1.3.2). Catalysed by UDP-glucose 4-epimerase: galE (J4854_06910).

Further reactions
* UDP-alpha-D-galactose <=> UDP-alpha-D-galactofuranose (R00505, EC 5.4.99.9). Catalysed by UDP-galactopyranose mutase: glf (J4854_09825).
* D-Tagatose 6-phosphate <=> D-Tagatose 1,6-bisphosphate. D-Tagatose 6-phosphate + ATP <=> D-Tagatose 1,6-bisphosphate + ADP (R03236, EC 2.7.1.11, 2.7.1.144). Catalysed by 6-phosphofructokinase 1: pfkA (J4854_04350); tagatose 6-phosphate kinase: J4854_08720.
* D-Tagatose 1,6-bisphosphate <=> Glycerone phosphate + D-Glyceraldehyde 3-phosphate (R01069, EC 4.1.2.40). Catalysed by tagatose 1,6-diphosphate aldolase: lacD (J4854_08715).
* D-Tagatose 6-phosphate <=> D-Tagatose 1,6-bisphosphate. CTP + D-Tagatose 6-phosphate <=> CDP + D-Tagatose 1,6-bisphosphate (R03237, EC 2.7.1.11). Catalysed by 6-phosphofructokinase 1: pfkA.
* D-Tagatose 6-phosphate <=> D-Tagatose 1,6-bisphosphate. UTP + D-Tagatose 6-phosphate <=> UDP + D-Tagatose 1,6-bisphosphate (R03238, EC 2.7.1.11). Catalysed by 6-phosphofructokinase 1: pfkA.
* D-Tagatose 6-phosphate <=> D-Tagatose 1,6-bisphosphate. ITP + D-Tagatose 6-phosphate <=> IDP + D-Tagatose 1,6-bisphosphate (R03239, EC 2.7.1.11). Catalysed by 6-phosphofructokinase 1: pfkA.
* Lactose => alpha-D-Glucose + D-Galactose. Lactose + H2O <=> alpha-D-Glucose + D-Galactose (R01678, EC 3.2.1.23). Catalysed by beta-galactosidase: J4854_08395.
* alpha-D-Glucose <=> alpha-D-Glucose 6-phosphate. ATP + alpha-D-Glucose <=> ADP + alpha-D-Glucose 6-phosphate (R01786, EC 2.7.1.2). Catalysed by glucokinase: J4854_06100.
* Lactose => Lactose 6'-phosphate. Protein N(pi)-phospho-L-histidine + Lactose <=> Protein histidine + Lactose 6'-phosphate (R04393, EC 2.7.1.207). Catalysed by lactose PTS system EIIA component: J4854_08705; lactose PTS system EIICB component: J4854_08700.
* Lactose 6'-phosphate => D-Galactose 6-phosphate. Lactose 6'-phosphate + H2O <=> beta-D-Glucose + D-Galactose 6-phosphate (R03256, EC 3.2.1.85). Catalysed by 6-phospho-beta-galactosidase: lacG (J4854_08695).
* D-Galactose 6-phosphate <=> D-Tagatose 6-phosphate (R03240, EC 5.3.1.26). Catalysed by galactose-6-phosphate isomerase: lacA (J4854_07320), lacB (J4854_07325), lacB (J4854_08725), lacA (J4854_08730).
* Galactan => D-Galactose. Galactan + H2O <=> D-Galactose + Galactan (R01105, EC 3.2.1.23). Catalysed by beta-galactosidase: J4854_08395; beta-galactosidase: J4854_00380.
* Sucrose => D-Glucose + D-Fructose. Sucrose + H2O <=> D-Fructose + D-Glucose (R00801, EC 3.2.1.10, 3.2.1.26). Catalysed by oligo-1,6-glucosidase: J4854_01805; beta-fructofuranosidase: J4854_08560.
* Raffinose => Melibiose. Raffinose + H2O <=> Melibiose + D-Fructose (R02410, EC 3.2.1.26). Catalysed by beta-fructofuranosidase: J4854_08560.
* Stachyose => D-Gal alpha 1->6D-Gal alpha 1->6D-Glucose. Stachyose + H2O <=> D-Gal alpha 1->6D-Gal alpha 1->6D-Glucose + D-Fructose (R03635, EC 3.2.1.26). Catalysed by beta-fructofuranosidase: J4854_08560.
* D-Glucose 1-phosphate <=> UDP-glucose. UTP + D-Glucose 1-phosphate <=> Diphosphate + UDP-glucose (R00289, EC 2.7.7.9). Catalysed by UTP--glucose-1-phosphate uridylyltransferase: galU (J4854_09605).
* D-Glucose 1-phosphate <=> alpha-D-Glucose 6-phosphate (R00959, EC 5.4.2.2). Catalysed by phosphoglucomutase: J4854_05625, J4854_08740.
* D-Galactosamine 6-phosphate => D-Tagatose 6-phosphate. D-Galactosamine 6-phosphate + H2O <=> D-Tagatose 6-phosphate + Ammonia (R08365, EC 3.5.99.-). Catalysed by D-galactosamine 6-phosphate deaminase/isomerase: J4854_00405.

Modules complete in this genome
* Galactose degradation, Leloir pathway, galactose => alpha-D-glucose-1P (M00632)
* UDP-Gal biosynthesis, Gal => UDP-Gal (M00554)
* UDP-Galf biosynthesis, UDP-Glc => UDP-Galf (M01004)
